Oxidative phosphorylation - Centruroides sculpturatus (bark scorpion)
KEGG pathway cscu00190
Organism: Centruroides sculpturatus (bark scorpion) (Eukaryotes > Animals > other Arthropods > Chelicerates)
Projected from a reference pathway through KEGG orthologs, so not all of it need apply to this organism.
Class: Metabolism > Energy metabolism

## Reactions
Succinate + Quinone => Fumarate + Hydroquinone. Quinone + Succinate <=> Hydroquinone + Fumarate (R02164, EC 1.3.5.1). Catalysed by succinate dehydrogenase (ubiquinone) flavoprotein subunit: SdhA (111614390); succinate dehydrogenase (ubiquinone) iron-sulfur subunit: 111625605; succinate dehydrogenase (ubiquinone) cytochrome b560 subunit: 111632567; succinate dehydrogenase (ubiquinone) membrane anchor subunit: SdhD (111632873).
Ubiquinone + NADH + H+ => Ubiquinol + NAD+. Ubiquinone + NADH + H+ + 4 H+ <=> Ubiquinol + NAD+ + 4 H+ (R11945, EC 7.1.1.2). Catalysed by NADH-ubiquinone oxidoreductase chain 5: 111636266; NADH dehydrogenase (ubiquinone) Fe-S protein 1: ND-75 (111626473); NADH dehydrogenase (ubiquinone) Fe-S protein 2: ND-49 (111625795); NADH dehydrogenase (ubiquinone) Fe-S protein 3: ND-30 (111626289); NADH dehydrogenase (ubiquinone) Fe-S protein 8: ND-23 (111619012); NADH dehydrogenase (ubiquinone) flavoprotein 1: 111621274; NADH dehydrogenase (ubiquinone) flavoprotein 2: ND-24 (111618816).
Ubiquinone + Succinate <=> Ubiquinol + Fumarate (R13223, EC 1.3.5.1). Catalysed by succinate dehydrogenase (ubiquinone) flavoprotein subunit: SdhA; succinate dehydrogenase (ubiquinone) iron-sulfur subunit: 111625605.

## Other genes on the map
ND-18 (111642411): NADH dehydrogenase [ubiquinone] iron-sulfur protein 4, mitochondrial-like isoform X1 [K03937]
ND-15 (111613274): NADH dehydrogenase [ubiquinone] iron-sulfur protein 5-like [K03938]
ND-13A (111619546): NADH dehydrogenase [ubiquinone] iron-sulfur protein 6, mitochondrial-like [K03939]
ND-B8 (111627522): NADH dehydrogenase [ubiquinone] 1 alpha subcomplex subunit 2-like [K03946]
ND-13B (111624853): NADH dehydrogenase [ubiquinone] 1 alpha subcomplex subunit 5-like [K03949]
ND-B14 (111624225): NADH dehydrogenase [ubiquinone] 1 alpha subcomplex subunit 6-like [K03950]
111632502: NADH dehydrogenase [ubiquinone] 1 alpha subcomplex subunit 7-like isoform X1 [K03951]
ND-19 (111629892): NADH dehydrogenase [ubiquinone] 1 alpha subcomplex subunit 8-like [K03952]
ND-39 (111617855): NADH dehydrogenase [ubiquinone] 1 alpha subcomplex subunit 9, mitochondrial-like isoform X1 [K03953]
111621429: NADH dehydrogenase [ubiquinone] 1 alpha subcomplex subunit 10, mitochondrial-like isoform X1 [K03954]
111621565: NADH dehydrogenase [ubiquinone] 1 alpha subcomplex subunit 10, mitochondrial-like [K03954]
ND-ACP (111623517): acyl carrier protein, mitochondrial-like [K03955]
111631784: NADH dehydrogenase [ubiquinone] 1 alpha subcomplex subunit 11-like [K03956]
111631786: NADH dehydrogenase [ubiquinone] 1 alpha subcomplex subunit 11-like [K03956]
ND-B17.2 (111620821): probable NADH dehydrogenase [ubiquinone] 1 alpha subcomplex subunit 12 [K11352]
ND-B16.6 (111618150): NADH dehydrogenase [ubiquinone] 1 alpha subcomplex subunit 13-like [K11353]
111630492: NADH dehydrogenase [ubiquinone] 1 beta subcomplex subunit 2, mitochondrial-like [K03958]
ND-B12 (111620628): NADH dehydrogenase [ubiquinone] 1 beta subcomplex subunit 3-like [K03959]
ND-B15 (111628400): uncharacterized protein LOC111628400 [K03960]
ND-SGDH (111627139): NADH dehydrogenase [ubiquinone] 1 beta subcomplex subunit 5, mitochondrial-like [K03961]
ND-B17 (111627355): uncharacterized protein LOC111627355 [K03962]
ND-B18 (111625681): NADH dehydrogenase [ubiquinone] 1 beta subcomplex subunit 7-like [K03963]
ND-ASHI (111620647): NADH dehydrogenase [ubiquinone] 1 beta subcomplex subunit 8, mitochondrial-like [K03964]
ND-B22 (111641026): NADH dehydrogenase [ubiquinone] 1 beta subcomplex subunit 9-like [K03965]
ND-PDSW (111638568): NADH dehydrogenase [ubiquinone] 1 beta subcomplex subunit 10-like [K03966]
ND-B14.5B (111624013): NADH dehydrogenase [ubiquinone] 1 subunit C2-like [K03968]
111641683: internal alternative NAD(P)H-ubiquinone oxidoreductase A1, mitochondrial-like [K03885; EC 1.6.5.9]
RFeSP (111631626): cytochrome b-c1 complex subunit Rieske, mitochondrial-like [K00411; EC 7.1.1.8]
111625519: cytochrome b-c1 complex subunit 7-like [K00417]
UQCR-Q (111637136): cytochrome b-c1 complex subunit 8-like [K00418]
Cox10 (111613001): protoheme IX farnesyltransferase, mitochondrial-like [K02257; EC 2.5.1.141]
111621898: LOW QUALITY PROTEIN: uncharacterized protein LOC111621898 [K02261]
111626617: cytochrome c oxidase subunit 4 isoform 1, mitochondrial-like [K02263]
COX5A (111619882): cytochrome c oxidase subunit 5A, mitochondrial-like [K02264]
111615486: cytochrome c oxidase subunit 5B, mitochondrial-like [K02265]
111629330: cytochrome c oxidase subunit 6A2, mitochondrial-like [K02266]
COX6B (111613443): cytochrome c oxidase subunit 6B2-like [K02267]
111618170: cytochrome c oxidase subunit 7A2, mitochondrial-like [K02270]
111623744: cytochrome c oxidase subunit 7C, mitochondrial-like [K02272]
Cox11 (111628851): cytochrome c oxidase assembly protein COX11, mitochondrial-like isoform X1 [K02258]
111625332: cytochrome c oxidase assembly protein COX15 homolog isoform X1 [K02259; EC 1.17.99.9]
111621774: cytochrome c-like [K08738]
blw (111628390): ATP synthase subunit alpha, mitochondrial-like [K02132]
ATPsynbeta (111621777): ATP synthase subunit beta, mitochondrial [K02133; EC 7.1.2.2]
ATPsyngamma (111622552): ATP synthase subunit gamma, mitochondrial-like [K02136]
ATPsyndelta (111640898): ATP synthase subunit delta, mitochondrial-like [K02134]
ATPsynO (111623147): ATP synthase subunit O, mitochondrial-like [K02137]
111636256: LOW QUALITY PROTEIN: uncharacterized protein LOC111636256 [K02126]
ATPsynB (111637661): ATP synthase subunit b, mitochondrial-like [K02127]
ATPsynC (111622078): ATP synthase lipid-binding protein, mitochondrial-like [K02128]
111628987: ATP synthase subunit d, mitochondrial-like [K02138]
ATPsynE (111631263): ATP synthase subunit e, mitochondrial-like [K02129]
ATPsynF (111624454): putative ATP synthase subunit f, mitochondrial [K02130]
ATPsynG (111635615): ATP synthase subunit g, mitochondrial-like [K02140]
111616092: ATP synthase-coupling factor 6, mitochondrial-like [K02131]
111642525: V-type proton ATPase catalytic subunit A-like [K02145; EC 7.1.2.2]
111618475: V-type proton ATPase subunit B-like [K02147]
Vha55 (111627015): V-type proton ATPase subunit [K02147]
Vha44 (111627433): V-type proton ATPase subunit C-like [K02148]
111619159: V-type proton ATPase subunit D-like [K02149]
Vha26 (111633568): V-type proton ATPase subunit E-like [K02150]
Vha14-1 (111620185): V-type proton ATPase subunit F-like isoform X1 [K02151]
Vha13 (111632509): V-type proton ATPase subunit G-like [K02152]
111639173: V-type proton ATPase subunit H-like [K02144]
111639174: V-type proton ATPase subunit H-like [K02144]
111639183: V-type proton ATPase subunit H-like [K02144]
111639184: V-type proton ATPase subunit H-like [K02144]
111625522: V-type proton ATPase 116 kDa subunit a-like [K02154]
111630985: V-type proton ATPase 116 kDa subunit a-like [K02154]
111619324: V-type proton ATPase 16 kDa proteolipid subunit-like [K02155]
111638552: V-type proton ATPase 16 kDa proteolipid subunit [K02155]
VhaPPA1-1 (111624525): V-type proton ATPase 21 kDa proteolipid subunit-like [K03661]
VhaAC39-1 (111630922): V-type proton ATPase subunit d 1-like [K02146]
111633733: LOW QUALITY PROTEIN: V-type proton ATPase subunit e 2-like [K02153]
Nurf-38 (111629418): inorganic pyrophosphatase-like [K11726; EC 3.6.1.1]

## Modules complete in this genome
Succinate dehydrogenase (ubiquinone) (M00148)
